A KEGG organism pathway
Organism: Plasmodium gaboni (Eukaryotes > Protists > Alveolates > Apicomplexans)
Genes are placed on KEGG's reference pathway by orthology. The organism may not use every step.
Only part of this genome's gene assignments is listed here.

[Reactions]
  D-Glucose 1-phosphate => UDP-glucose. UTP + D-Glucose 1-phosphate <=> Diphosphate + UDP-glucose (R00289, EC 2.7.7.64). Catalysed by UDP-sugar pyrophosphorylase: PGSY75_0517500.
  D-Glucuronate 1-phosphate <=> UDP-glucuronate. UTP + D-Glucuronate 1-phosphate <=> Diphosphate + UDP-glucuronate (R01381, EC 2.7.7.64). Catalysed by UDP-sugar pyrophosphorylase: PGSY75_0517500.
  D-Ribulose 5-phosphate <=> D-Xylulose 5-phosphate (R01529, EC 5.1.3.1). Catalysed by ribulose-phosphate 3-epimerase: PGSY75_1219900.

Name of this pathway: Pentose and glucuronate interconversions - Plasmodium gaboni
KEGG pathway pgab00040
Class: Metabolism > Carbohydrate metabolism
